Tetrahydrofolate biosynthesis in Pseudotabrizicola alkalilacus

Class: Cofactor biosynthesis. Proteins placed by automatic annotation (unreviewed entries).

Sub-pathway: 7,8-dihydrofolate from 2-amino-4-hydroxy-6-hydroxymethyl-7,8-dihydropteridine diphosphate and 4-aminobenzoate
Step 1 of 2: dihydropteroate synthase (EC 2.5.1.15). Genes: folP (D1012_18855, A0A411YY57)
  (7,8-dihydropterin-6-yl)methyl diphosphate + 4-aminobenzoate = 7,8-dihydropteroate + diphosphate [RHEA:19949]
Step 2 of 2: tetrahydrofolate synthase (EC 6.3.2.17); dihydrofolate synthase (EC 6.3.2.12). Genes: D1012_04550 (A0A411Z624)
  (6S)-5,6,7,8-tetrahydrofolyl-(gamma-L-Glu)(n) + L-glutamate + ATP = (6S)-5,6,7,8-tetrahydrofolyl-(gamma-L-Glu)(n+1) + ADP + phosphate + H(+) [RHEA:10580]
  7,8-dihydropteroate + L-glutamate + ATP = 7,8-dihydrofolate + ADP + phosphate + H(+) [RHEA:23584]
  10-formyltetrahydrofolyl-(gamma-L-Glu)(n) + L-glutamate + ATP = 10-formyltetrahydrofolyl-(gamma-L-Glu)(n+1) + ADP + phosphate + H(+) [RHEA:51904]
  (6R)-5,10-methylenetetrahydrofolyl-(gamma-L-Glu)(n) + L-glutamate + ATP = (6R)-5,10-methylenetetrahydrofolyl-(gamma-L-Glu)(n+1) + ADP + phosphate + H(+) [RHEA:51912]

Not placed at a step:
Other members. Genes: folK (D1012_05500, A0A411Z5I6)
